# SERPING1
Organism: Pan troglodytes

Receptors in cell-cell communication lists:
1. LRP1: listed by ConnectomeDB2025; inferred from the human pair; PMID 9388254
2. SELE: listed by ConnectomeDB2025; inferred from the human pair; PMID 14568956
3. SELP: listed by ConnectomeDB2025; inferred from the human pair; PMID 14568956